Cobalamine/B12 biosynthesis in Granulosicoccus antarcticus IMCC3135

Genome GCF_002215215.1 (Gammaproteobacteria); 19 of 24 orthologous groups present.

- CysG, Uroporphyrinogen-III C-methyltransferase (COG0007; EC 2.1.1.107): IMCC3135_RS06975 (WP_257790403.1, 471 aa)
- CobF, Precorrin-2 methylase (COG2243; EC 2.1.1.130): IMCC3135_RS08785 (WP_088917263.1, 249 aa), IMCC3135_RS08820 (WP_088917269.1, 256 aa)
- CobJ, Precorrin-3B methylase (COG1010; EC 2.1.1.131): IMCC3135_RS08790 (WP_088917264.1, 245 aa)
- CobM, Precorrin-4 methylase (COG2875; EC 2.1.1.133;EC 2.1.1.271): IMCC3135_RS08810 (WP_088917268.1, 261 aa)
- CobK, Precorrin-6x reductase (COG2099; EC 1.3.1.54): IMCC3135_RS08795 (WP_088917265.1, 253 aa)
- CobL, Precorrin-6B methylase 1 (COG2241; EC 2.1.1.132): IMCC3135_RS08800 (WP_088917266.1, 395 aa)
- CobL, Precorrin-6B methylase 2 (COG2242; EC 2.1.1.132): IMCC3135_RS08800 (WP_088917266.1, 395 aa)
- CobH, Precorrin-8X methylmutase CbiC/CobH (COG2082; EC 5.4.99.61): IMCC3135_RS08780 (WP_088917262.1, 209 aa)
- CobB, Cobyrinic acid a,c-diamide synthase (COG1797; EC 6.3.5.9;EC6.3.5.11): IMCC3135_RS08815 (WP_205737967.1, 440 aa)
- CobN, Cobalamin biosynthesis protein CobN, Mg-chelatase (COG1429; EC 6.6.1.2): IMCC3135_RS08500 (WP_088917217.1, 1292 aa)
- CobT2, Cobalamin biosynthesis cobaltochelatase CobT subunit (COG4547; EC 6.6.1.2): IMCC3135_RS07945 (WP_205737955.1, 660 aa), IMCC3135_RS11225 (WP_088917680.1, 651 aa), IMCC3135_RS32285 (WP_088921344.1, 601 aa)
- BtuR, ATP:corrinoid adenosyltransferase (COG2109; EC 2.5.1.17): IMCC3135_RS08470 (WP_088917211.1, 203 aa)
- PduO, Cob(II)alamin adenosyltransferase (COG2096; EC 2.5.1.17): IMCC3135_RS24515 (WP_088919986.1, 188 aa)
- CobQ, Cobyric acid synthase (COG1492; EC 6.3.5.10): IMCC3135_RS05955 (WP_236994751.1, 496 aa)
- CbiB, Cobalamin biosynthesis protein CobD/CbiB (COG1270; EC 6.3.1.10): IMCC3135_RS08465 (WP_088917210.1, 312 aa)
- CobU, Adenosyl cobinamide kinase/adenosyl cobinamide phosphate guanylyltransferase (COG2087; EC 2.7.7.62;EC 2.7.1.156): IMCC3135_RS06135 (WP_088916802.1, 172 aa)
- CobS, Cobalamin synthase CobS (adenosylcobinamide-GDP ribazoletransferase) (COG0368; EC 2.7.8.26): IMCC3135_RS25135 (WP_088920096.1, 255 aa)
- SirB, Sirohydrochlorin ferrochelatase (COG2138; EC 4.99.1.3): IMCC3135_RS06870 (WP_088916933.1, 119 aa)
- CobT, NaMN:DMB phosphoribosyltransferase (COG2038; EC 2.4.2.21): IMCC3135_RS25140 (WP_088920097.1, 348 aa)
Not found in this genome: CobY (COG2266), CbiK (COG4822), CbiG (COG2073), CbiD (COG1903), CbiZ (COG1865)
